L-valine degradation in Streptomyces tsukubensis NRRL18488

Class: Amino-acid degradation. Proteins placed by automatic annotation (unreviewed entries).

Member: valine dehydrogenase (NAD(+)) (EC 1.4.1.23). Genes: STSU_018670 (I2N1J9)
  L-valine + NAD(+) + H2O = 3-methyl-2-oxobutanoate + NH4(+) + NADH + H(+) [RHEA:30763]
